spermine and spermidine degradation I

Organism: Brassica oleracea var. capitata
Source: Boleracea_capitataCyc enzyme list, placed on PMN pathways by enzyme name (computationally predicted pathway/genome database)

Reactions in order:
1. acetyl-CoA + spermine => N1-acetylspermine + coenzyme A + H+ (EC 2.3.1.57; RXN-9939)
   no enzyme is linked to this step in the database
2. N1-acetylspermine + dioxygen + H2O => spermidine + 3-acetamidopropanal + hydrogen peroxide (EC 1.5.3.13; RXN-9940)
   no enzyme is linked to this step in the database
3. spermine + dioxygen + H2O => spermidine + 3-aminopropanal + hydrogen peroxide (EC 1.5.3.17, 1.5.3.16; RXN-9015)
   enzyme: spermine oxidase, encoded by Bol028240, Bol029973, Bol021578, Bol029438, Bol029903, Bol034247, Bol016509, Bol014827, Bol033606, Bol039169, Bol023768, Bol020933, Bol005951
4. acetyl-CoA + spermidine => N1-acetylspermidine + H+ + coenzyme A (EC 2.3.1.57; SPERMACTRAN-RXN)
   enzyme: diamine N-acetyltransferase, encoded by Bol014101, Bol042529
   follows step 2
5. N1-acetylspermidine + dioxygen + H2O => putrescine + 3-acetamidopropanal + hydrogen peroxide (EC 1.5.3.13, 1.5.3.17; RXN-12091)
   enzyme: N1-acetylspermidine oxidase, encoded by Bol028240, Bol029973, Bol021578, Bol029438, Bol029903, Bol034247, Bol016509, Bol014827, Bol033606, Bol039169, Bol023768, Bol020933, Bol005951

Genes (15): Bol028240, Bol029973, Bol021578, Bol029438, Bol029903, Bol034247, Bol016509, Bol014827, Bol033606, Bol039169, Bol023768, Bol020933, Bol005951, Bol014101, Bol042529

Identifier: PWY-6117
Synonyms: polyamine degradation I
Pathway class: Spermine and Spermidine Degradation
Expected taxonomic range: Opisthokonta; Apicomplexa
References: PMID 13678416, 16756494, 15221502, 17371265

Summary (from the reference record of this pathway):
General Background Polyamines such as spermine and spermidine are required for normal cellular function through their interaction with cellular macromolecules. They are critical regulators of cell growth, differentiation and death. Their metabolism is complex and many mechanisms regulate their levels to maintain polyamine homeostasis, including transcriptional, translational and post-translational regulation. Polyamine research has been of particular interest in the development of drugs to treat parasitic infections and cancer. Polyamines are found in all forms of life with the exception of the Methanobacteriales and Halobacteriales orders of archaea. In eukaryotic cells, the three polyamines spermine, spermidine and putrescine are biosynthesized from L-arginine (via L-ornithine) and L-methionine (see pathways spermine biosynthesis, spermidine biosynthesis I and putrescine biosynthesis III). Their degradation has been described as a retroconversion (or counter-conversion) of the biosynthetic process. Reviewed in [PMID 13678416] and [PMID 16756494]. Also see putrescine degradation III. About This Pathway In mammalian cells, the main mechanism for spermine and spermidine degradation involves the use of acetyl-CoA to convert them to N1-acetylated derivatives in the cytosol (a rate-limiting, or regulatory step) controlled by the inducible enzyme spermidine/spermine N1-acetyltransferase. This is followed by oxidation of the N1-acetylated derivatives in perosxisomes by a peroxisomal polyamine oxidase that has a preference for acetylated substrates. In addition, a cytosolic spermine oxidase degrades spermine to spermidine. The 3-aminopropanal formed in this reaction is an intermediate in β-alanine biosynthesis (see β-alanine biosynthesis I and β-alanine biosynthesis). The metabolic fate of 3-acetamidopropanal is unclear, although it may be metabolized within peroxisomes by aldehyde and alcohol dehydrogenases and may give rise to β-alanine via EC 3.5.1.21 (reviewed in [PMID 15221502]). Hydrogen peroxide may be degraded by peroxisomal catalase. In addition to their retroconversion to spermidine or putrescine, the N1-acetylated derivatives are also be exported from normal cells into the extracellular environment, as is putrescine. However, they are found in high concentration inside cancer cells, which links altered polyamine metabolism with carcinogenesis. This is an active field of research. The direct conversion of spermine to spermidine without acetylation, via spermine oxidase, is a more recent discovery and its significance to polyamine metabolism is under investigation. Reviewed in [PMID 13678416, 16756494] and [PMID 17371265].
